CDP-diacylglycerol biosynthesis in Helicobacter muridarum

Class: Phospholipid metabolism. Proteins placed by automatic annotation (unreviewed entries).

Sub-pathway: CDP-diacylglycerol from sn-glycerol 3-phosphate
Step 2 of 3: 1-acylglycerol-3-phosphate O-acyltransferase (EC 2.3.1.51). Genes: plsC (NCTC12714_01390, A0A099TXW5)
  a 1-acyl-sn-glycero-3-phosphate + an acyl-CoA = a 1,2-diacyl-sn-glycero-3-phosphate + CoA [RHEA:19709]
Step 3 of 3: phosphatidate cytidylyltransferase (EC 2.7.7.41). Genes: cdsA (NCTC12714_00907, A0A377PTE6)
  a 1,2-diacyl-sn-glycero-3-phosphate + CTP + H(+) = a CDP-1,2-diacyl-sn-glycerol + diphosphate [RHEA:16229]
